Organism: Utricularia gibba
Source: MapMan bin assignment (PLAZA 5.0)

Genes assigned to this bin (1):
- unitig_32.g11504

MapMan bin: Protein homeostasis > ubiquitin-proteasome system > ubiquitin-fold protein conjugation > ubiquitin conjugation (ubiquitylation) > ubiquitin-ligase E3 activities > RBR-type E3 ligase activities > E3 ubiquitin ligase (ARA54)
Identifier: 19.2.2.1.4.4.2
Parent bin: Protein homeostasis > ubiquitin-proteasome system > ubiquitin-fold protein conjugation > ubiquitin conjugation (ubiquitylation) > ubiquitin-ligase E3 activities > RBR-type E3 ligase activities
